Pathway: Propanoate metabolism - Pseudomonas phytophila
KEGG pathway ppao00640
Organism: Pseudomonas phytophila (Prokaryotes > Bacteria > other Gammaproteobacteria > Pseudomonas)
The steps and any description are KEGG's general ones. This genome's genes are matched to them by orthology.
Class: Metabolism > Carbohydrate metabolism

Methylcitrate cycle (module M00982, complete in this genome):
Step 1: Oxaloacetate + Propanoyl-CoA <=> 2-Methylcitrate. 2-Methylcitrate + CoA <=> Propanoyl-CoA + Oxaloacetate + H2O (R00931, EC 2.3.3.5). Catalysed by 2-methylcitrate synthase: prpC (K3169_12325).
Step 2: 2-Methylcitrate => 2-Methyl-trans-aconitate. 2-Methylcitrate <=> 2-Methyl-trans-aconitate + H2O (R11263, EC 4.2.1.117). Catalysed by 2-methylcitrate dehydratase (2-methyl-trans-aconitate forming): acnD (K3169_12330).
Step 3: 2-Methyl-trans-aconitate <=> (Z)-But-2-ene-1,2,3-tricarboxylate (R11264, EC 5.3.3.-). Catalysed by 2-methylaconitate isomerase: prpF (K3169_12335).
Step 4: (Z)-But-2-ene-1,2,3-tricarboxylate <=> (2S,3R)-3-Hydroxybutane-1,2,3-tricarboxylate. (2S,3R)-3-Hydroxybutane-1,2,3-tricarboxylate <=> (Z)-But-2-ene-1,2,3-tricarboxylate + H2O (R04425, EC 4.2.1.99). Catalysed by aconitate hydratase 2 / 2-methylisocitrate dehydratase: acnB (K3169_09930); aconitate hydratase A / 2-methylisocitrate dehydratase: acnA (K3169_10915).
Step 5: (2S,3R)-3-Hydroxybutane-1,2,3-tricarboxylate <=> Succinate. (2S,3R)-3-Hydroxybutane-1,2,3-tricarboxylate <=> Pyruvate + Succinate (R00409, EC 4.1.3.30). Catalysed by isocitrate/methylisocitrate lyase: aceA (K3169_19900); methylisocitrate lyase: prpB (K3169_12320).
Step 6: Succinate => Fumarate. Quinone + Succinate <=> Hydroquinone + Fumarate (R02164, EC 1.3.5.1). Catalysed by succinate dehydrogenase flavoprotein subunit: sdhA (K3169_18745); succinate dehydrogenase iron-sulfur subunit: K3169_18740; succinate dehydrogenase cytochrome b subunit: sdhC (K3169_18755); succinate dehydrogenase membrane anchor subunit: sdhD (K3169_18750).
Step 7: Fumarate => (S)-Malate. (S)-Malate <=> Fumarate + H2O (R01082, EC 4.2.1.2). Catalysed by fumarate hydratase, class I: K3169_06000; fumarate hydratase, class II: K3169_05340, K3169_22245.
Step 8: (S)-Malate => Oxaloacetate. (S)-Malate + Quinone <=> Oxaloacetate + Hydroquinone (R00361, EC 1.1.5.4). Catalysed by malate dehydrogenase (quinone): mqo (K3169_13080), mqo (K3169_24095).

Further reactions:
- Propenoyl-CoA <=> 3-Hydroxypropionyl-CoA. 3-Hydroxypropionyl-CoA <=> Propenoyl-CoA + H2O (R03045, EC 4.2.1.17). Catalysed by enoyl-CoA hydratase: K3169_16630; 3-hydroxyacyl-CoA dehydrogenase / enoyl-CoA hydratase / 3-hydroxybutyryl-CoA epimerase / enoyl-CoA isomerase: fadB (K3169_11725).
- 3-Oxopropanoate => Acetyl-CoA. 3-Oxopropanoate + CoA + NAD+ <=> Acetyl-CoA + CO2 + NADH + H+ (R00705, EC 1.2.1.18, 1.2.1.27). Catalysed by malonate-semialdehyde dehydrogenase (acetylating) / methylmalonate-semialdehyde dehydrogenase: K3169_16300, K3169_25870, K3169_26290.
- 3-Oxopropanoate => Acetyl-CoA. 3-Oxopropanoate + CoA + NADP+ <=> Acetyl-CoA + CO2 + NADPH + H+ (R00706, EC 1.2.1.18). Catalysed by malonate-semialdehyde dehydrogenase (acetylating) / methylmalonate-semialdehyde dehydrogenase: K3169_16300, K3169_25870, K3169_26290.
- Propanoyl-CoA => (S)-Methylmalonyl-CoA. ATP + Propanoyl-CoA + HCO3- <=> ADP + Orthophosphate + (S)-Methylmalonyl-CoA (R01859, EC 6.4.1.3). Catalysed by acetyl-CoA/propionyl-CoA/long-chain acyl-CoA carboxylase, biotin carboxylase, biotin carboxyl carrier protein: K3169_29025.
- Propanoyl-CoA <=> Propionyladenylate. Propionyladenylate + CoA <=> AMP + Propanoyl-CoA (R00926, EC 6.2.1.1). Catalysed by acetyl-CoA synthetase: acs (K3169_21485).
- Propionyladenylate <=> Propanoate. ATP + Propanoate <=> Diphosphate + Propionyladenylate (R01354, EC 6.2.1.1). Catalysed by acetyl-CoA synthetase: acs.
- Propanoyl phosphate <=> Propanoyl-CoA. Propanoyl-CoA + Orthophosphate <=> Propanoyl phosphate + CoA (R00921, EC 2.3.1.8). Catalysed by phosphate acetyltransferase: pta (K3169_23970).
- Enzyme N6-(dihydrolipoyl)lysine => Enzyme N6-(lipoyl)lysine. Enzyme N6-(dihydrolipoyl)lysine + NAD+ <=> Enzyme N6-(lipoyl)lysine + NADH + H+ (R07618, EC 1.8.1.4). Catalysed by dihydrolipoyl dehydrogenase: lpdA (K3169_18725), lpdA (K3169_28985).
- Propenoyl-CoA => Propanoyl-CoA. Propanoyl-CoA + NADP+ <=> Propenoyl-CoA + NADPH + H+ (R00919, EC 1.3.1.-). Catalysed by acrylyl-CoA reductase (NADPH): K3169_14495.
- 3-Oxopropanoate <=> beta-Alanine. L-Alanine + 3-Oxopropanoate <=> Pyruvate + beta-Alanine (R00907, EC 2.6.1.18). Catalysed by beta-alanine--pyruvate transaminase: K3169_26295.
- beta-Alanine <=> 3-Oxopropanoate. beta-Alanine + 2-Oxoglutarate <=> 3-Oxopropanoate + L-Glutamate (R00908, EC 2.6.1.19). Catalysed by 4-aminobutyrate aminotransferase / (S)-3-amino-2-methylpropionate transaminase / 5-aminovalerate transaminase: gabT (K3169_17540).
- Acetyl-CoA => Malonyl-CoA. ATP + Acetyl-CoA + HCO3- <=> ADP + Orthophosphate + Malonyl-CoA (R00742, EC 6.4.1.2). Catalysed by acetyl-CoA carboxylase, biotin carboxylase subunit: accC (K3169_04115), accC (K3169_17865); acetyl-CoA carboxylase carboxyl transferase subunit alpha: K3169_08070; acetyl-CoA carboxylase carboxyl transferase subunit beta: accD (K3169_09315); acetyl-CoA carboxylase biotin carboxyl carrier protein: accB (K3169_04120), K3169_17860, K3169_17880; acetyl-CoA/propionyl-CoA/long-chain acyl-CoA carboxylase, biotin carboxylase, biotin carboxyl carrier protein: K3169_29025.
- (S)-Methylmalonate semialdehyde => Propanoyl-CoA. (S)-Methylmalonate semialdehyde + CoA + NAD+ <=> Propanoyl-CoA + CO2 + NADH + H+ (R00935, EC 1.2.1.27). Catalysed by malonate-semialdehyde dehydrogenase (acetylating) / methylmalonate-semialdehyde dehydrogenase: K3169_16300, K3169_25870, K3169_26290.
- Succinate <=> Succinyl-CoA. ATP + Succinate + CoA <=> ADP + Orthophosphate + Succinyl-CoA (R00405, EC 6.2.1.5). Catalysed by succinyl-CoA synthetase alpha subunit: sucD (K3169_18715); succinyl-CoA synthetase beta subunit: sucC (K3169_18720).

Modules complete in this genome:
- Methylcitrate cycle (M00982)
